Organism: Microbacterium saccharophilum. Proteins placed by automatic annotation (unreviewed entries).

Sub-pathway: 5-aminolevulinate from L-glutamyl-tRNA(Glu)
Step 1 of 2: glutamyl-tRNA reductase (EC 1.2.1.70). Genes: hemA (FVP74_06935, A0A5C8I998)
  (S)-4-amino-5-oxopentanoate + tRNA(Glu) + NADP(+) = L-glutamyl-tRNA(Glu) + NADPH + H(+) [RHEA:12344]
Step 2 of 2: glutamate-1-semialdehyde 2,1-aminomutase (EC 5.4.3.8). Genes: hemL (FVP74_06895, A0A5C8I7V7)
  (S)-4-amino-5-oxopentanoate = 5-aminolevulinate [RHEA:14265]

Sub-pathway: coproporphyrinogen-III from 5-aminolevulinate
Step 1 of 4: porphobilinogen synthase (EC 4.2.1.24). Genes: hemB (FVP74_06900, A0A5C8I7S3)
  2 5-aminolevulinate = porphobilinogen + 2 H2O + H(+) [RHEA:24064]
Step 3 of 4: uroporphyrinogen-III synthase (EC 4.2.1.75). Genes: FVP74_06905 (A0A5C8I5P0)
  hydroxymethylbilane = uroporphyrinogen III + H2O [RHEA:18965]
Step 4 of 4: uroporphyrinogen decarboxylase (EC 4.1.1.37). Genes: hemE (FVP74_06930, A0A5C8I6G2)
  uroporphyrinogen III + 4 H(+) = coproporphyrinogen III + 4 CO2 [RHEA:19865]

Pathway: protoporphyrin-IX biosynthesis (porphyrin-containing compound metabolism) in Microbacterium saccharophilum.
